Non-phosphorylated Entner-Doudoroff pathway in Ephemeroptericola cinctiostellae F02

Genome GCF_003339525.1 (Betaproteobacteria); 5 of 11 orthologous groups present.

- Gdh, Glucose 1-dehydrogenase (COG1063; EC 1.1.1.47): DTO96_RS05235 (WP_114562531.1, 341 aa), DTO96_RS11350 (WP_114563599.1, 341 aa)
  (1) D-glucose + NADP(+) = D-glucono-1,5-lactone + NADPH + H(+). (2) D-glucose + NAD(+) = D-glucono-1,5-lactone + NADH + H(+)
- Gld, Glucose 1-dehydrogenase (COG2303; EC 1.1.5.9): DTO96_RS05670 (WP_114562604.1, 556 aa), DTO96_RS06325 (WP_225972439.1, 523 aa)
  a quinone + D-glucose = D-glucono-1,5-lactone + a quinol
- Gnl, Gluconolactonase (COG3386; EC 3.1.1.17): DTO96_RS09085 (WP_114563205.1, 323 aa)
  D-glucono-1,5-lactone + H2O = D-gluconate + H(+)
- GntF, Gluconate kinase (COG1070; EC 2.7.1.12): DTO96_RS11090 (WP_114563556.1, 487 aa)
  D-gluconate + ATP = 6-phospho-D-gluconate + ADP + H(+)
- GarK, Glycerate 2-kinase (COG1929; EC 2.7.1.165): DTO96_RS08115 (WP_114563982.1, 391 aa)
  (R)-glycerate + ATP = (2R)-2-phosphoglycerate + ADP + H(+)
Not found in this genome: GntK (COG3265), Gad (COG4948), CutA (COG1529), CutB (COG1319), CutC (COG2080), GckA (COG2379)
